Valine, leucine and isoleucine degradation in Corynebacterium simulans PES1
Subsystem of EMBL GEMs Corynebacterium simulans PES1, a genome-scale metabolic model of Corynebacterium simulans PES1. It holds 3 reactions and 4 genes.
The model file names no subsystems; reactions are grouped by the subsystem or pathway that their identifiers have in BiGG, VMH, KEGG or MetaCyc, so a group may be only a fragment of its pathway.

1. 2 Methylprop 2 enoyl CoA  2 Methylbut 2 enoyl CoA (ECOAH9ir), EC 4.2.1.17
   H2O + Trans-2-Methylbut-2-enoyl-CoA <-> (S)-3-Hydroxy-2-methylbutyryl-CoA  (cytosol)
   Genes: WP_062036648.1 or WP_062036653.1

2. 3 hydroxyacyl CoA dehydrogenase  2 Methylacetoacetyl CoA (HACD9), EC 1.1.1.35
   NAD+ + (S)-3-Hydroxy-2-methylbutyryl-CoA <-> H+ + NADH + 2-Methyl-3-acetoacetyl-CoA  (cytosol)
   Genes: WP_062035730.1

3. 2-Methylacetyl-CoA thiolase (MACCOAT), EC 2.3.1.9
   CoA + 2-Methyl-3-acetoacetyl-CoA -> Acetyl-CoA + Propanoyl-CoA  (cytosol)
   Genes: WP_062035729.1